Pathway: Cyanoamino acid metabolism - Rouxiella sp. WC2420
KEGG pathway rou00460
Organism: Rouxiella sp. WC2420 (Prokaryotes > Bacteria > Enterobacteria > Rouxiella)
The steps and any description are KEGG's general ones. This genome's genes are matched to them by orthology.
Only part of this genome's gene assignments is listed here.
Class: Metabolism > Metabolism of other amino acids

Reactions
* alpha-Aminopropiononitrile => Alanine. alpha-Aminopropiononitrile + 2 H2O <=> Alanine + Ammonia (R03542, EC 3.5.5.1). Catalysed by nitrilase: AB3G37_09725.
* gamma-Amino-gamma-cyanobutanoate => Glutamate. gamma-Amino-gamma-cyanobutanoate + 2 H2O <=> Glutamate + Ammonia (R01887, EC 3.5.5.1). Catalysed by nitrilase: AB3G37_09725.
* L-Asparagine => L-Aspartate. L-Asparagine + H2O <=> L-Aspartate + Ammonia (R00485, EC 3.5.1.1). Catalysed by L-asparaginase: ansA (AB3G37_12935).
* Dhurrin => (S)-4-Hydroxymandelonitrile. Dhurrin + H2O <=> (S)-4-Hydroxymandelonitrile + beta-D-Glucose (R10035, EC 3.2.1.21). Catalysed by beta-glucosidase: AB3G37_03040, AB3G37_09465.
* Glycine <=> L-Serine. 5,10-Methylenetetrahydrofolate + Glycine + H2O <=> Tetrahydrofolate + L-Serine (R00945, EC 2.1.2.1). Catalysed by glycine hydroxymethyltransferase: glyA (AB3G37_05570).
* Prunasin => Mandelonitrile. Prunasin + H2O <=> Mandelonitrile + D-Glucose (R02558, EC 3.2.1.21). Catalysed by beta-glucosidase: AB3G37_03040, AB3G37_09465.
* Amygdalin => Prunasin. Prunasin + D-Glucose <=> Amygdalin + H2O (R02985, EC 3.2.1.21). Catalysed by beta-glucosidase: AB3G37_03040, AB3G37_09465.
* Lotaustralin => (2R)-2-Hydroxy-2-methylbutanenitrile. Lotaustralin + H2O <=> (2R)-2-Hydroxy-2-methylbutanenitrile + beta-D-Glucose (R10039, EC 3.2.1.21). Catalysed by beta-glucosidase: AB3G37_03040, AB3G37_09465.
* Linamarin => Acetone cyanohydrin. Linamarin + H2O <=> Acetone cyanohydrin + beta-D-Glucose (R10040, EC 3.2.1.21). Catalysed by beta-glucosidase: AB3G37_03040, AB3G37_09465.
